Pathway: Cyanoamino acid metabolism - Acinetobacter zhairuonensis
KEGG pathway azu00460
Organism: Acinetobacter zhairuonensis (Prokaryotes > Bacteria > other Gammaproteobacteria > Acinetobacter)
Derived from the reference map by orthology, which does not show that the pathway is active here.
Only part of this genome's gene assignments is listed here.
Class: Metabolism > Metabolism of other amino acids

## Reactions
* Glycine <=> L-Serine. 5,10-Methylenetetrahydrofolate + Glycine + H2O <=> Tetrahydrofolate + L-Serine (R00945, EC 2.1.2.1). Catalysed by glycine hydroxymethyltransferase: glyA (ACJQW4_16630).
